# Photosynthesis - antenna proteins - Vicia villosa (hairy vetch)
KEGG pathway vvo00196
Organism: Vicia villosa (hairy vetch) (Eukaryotes > Plants > Eudicots > Pea family)
Projected from a reference pathway through KEGG orthologs, so not all of it need apply to this organism.
Class: Metabolism > Energy metabolism

The chlorophyll-binding subunits of photosystems I and II are internal antenna light-harvesting proteins of oxygenic photosynthesis. The antenna proteins that exist in phycobilisomes in cyanobacteria and light-harvesting chlorophyll protein complexes in green plants act as peripheral antenna systems, enabling more efficient absorption of light energy.

Genes:
- 131632180: light-harvesting complex I chlorophyll a/b binding protein 1 [K08907]
- 131615628: light-harvesting complex I chlorophyll a/b binding protein 3 [K08909]
- 131633976: chlorophyll a-b binding protein P4, chloroplastic [K08910]
- 131639223: chlorophyll a-b binding protein P4, chloroplastic-like [K08910]
- 131660870: light-harvesting complex I chlorophyll a/b binding protein 5 [K08911]
- 131603062: chlorophyll a-b binding protein AB80, chloroplastic [K08912]
- 131615658: light-harvesting complex II chlorophyll a/b binding protein 2 [K08913]
- 131653672: light-harvesting complex II chlorophyll a/b binding protein 3 [K08914]
- 131632690: chlorophyll a-b binding protein CP26, chloroplastic-like [K08916]
- 131645108: light-harvesting complex II chlorophyll a/b binding protein 6 [K08917]
- 131596718: light-harvesting complex II chlorophyll a/b binding protein 7 [K14172]
